# CA12
Organism: Homo sapiens
Evidence: text mining, prediction, high-throughput screens or automatic expansion of pathway diagrams; not curated as such by hand
Identifier: O43570
Protein name: Carbonic anhydrase 12

Text-mined or predicted regulation:
- ESR1 (Estrogen receptor) induces transcription of CA12 [ENCODE-proximal, ExTRI, HTRIdb, PAZAR, DoRothEA confidence D; PMID 18451179, 18414489]
- NR1I3 (Nuclear receptor subfamily 1 group I member 3) induces transcription of CA12 [ExTRI; PMID 19556340]
- Transcription factors without a cited paper, each regulates transcription of CA12: BATF, EBF1, EP300, MEF2A, NFKB1, PAX5, SPI1, SRF [ENCODE-distal]; CEBPA, CTCF, E2F1, ETS1, FOS, FOXA1, GATA2, GATA3, HNF4A, MITF, PRDM14, STAT1, TFAP2C, ZNF263 [PAZAR, DoRothEA confidence D]; CREB3, EPAS1, NR1H2, PKNOX1, TP63, ZNF197, ZNF750 [ReMap, DoRothEA confidence D]